A KEGG organism pathway
Organism: Duffyella gerundensis (Prokaryotes > Bacteria > Enterobacteria > Duffyella)
Genes are placed on KEGG's reference pathway by orthology. The organism may not use every step.

## Reactions
* O-1-Alk-1-enyl-2-acyl-sn-glycero-3-phosphoethanolamine => 1-(1-Alkenyl)-sn-glycero-3-phosphoethanolamine. O-1-Alk-1-enyl-2-acyl-sn-glycero-3-phosphoethanolamine + H2O <=> 1-(1-Alkenyl)-sn-glycero-3-phosphoethanolamine + Carboxylate (R07379, EC 3.1.1.4). Catalysed by phospholipase A1/A2: pldA (EM595_3309).
* 1-Radyl-2-acyl-sn-glycero-3-phosphocholine => 1-Organyl-2-lyso-sn-glycero-3-phosphocholine. 1-Radyl-2-acyl-sn-glycero-3-phosphocholine + H2O <=> 1-Organyl-2-lyso-sn-glycero-3-phosphocholine + Carboxylate (R07387, EC 3.1.1.4). Catalysed by phospholipase A1/A2: pldA.

Name of this pathway: Ether lipid metabolism - Duffyella gerundensis
KEGG pathway ege00565
Class: Metabolism > Lipid metabolism
